Spermidine biosynthesis in Streptomyces corchorusii

Class: Amine and polyamine biosynthesis. Proteins placed by automatic annotation (unreviewed entries).

Sub-pathway: spermidine from putrescine
Step 1 of 1: spermidine synthase (EC 2.5.1.16). Genes: speE (AQJ11_16445, A0A124HMS3)
  S-adenosyl 3-(methylsulfanyl)propylamine + putrescine = S-methyl-5'-thioadenosine + spermidine + H(+) [RHEA:12721]
